mRNA surveillance pathway - Galeopterus variegatus (Sunda flying lemur)
KEGG pathway gvr03015
Organism: Galeopterus variegatus (Sunda flying lemur) (Eukaryotes > Animals > Mammals > Dermoptera)
The steps and any description are KEGG's general ones. This genome's genes are matched to them by orthology.
Class: Genetic Information Processing > Translation

[Interactions and regulation (reference wiring, genes placed by orthology)]
  NUDT21 binds CPSF6/CPSF7.
  CLP1 binds PCF11.
  The complex of FIP1L1 + CPSF3 + CPSF2 + CPSF1 + CPSF4L/CPSF4 binds the complex of WDR82 + PPP1CB group (PPP1CB, PPP1CA, PPP1CC, 103582032 [PPP1C], 103607967 [PPP1C]) + SSU72/103595291 [SSU72].
  SYMPK binds the complex of CSTF1 + CSTF2T/CSTF2 + CSTF3.
  MSI1/MSI2/103608970 [MSI] binds PABPC4 group (PABPC4, PABPC5, PABPC1, PABPC4L, PABPC1L, 103606920 [PABPC]).
  ETF1/103582716 [ETF1] binds the complex of UPF1 + 103590736 [UPF2] + UPF3A/UPF3B.
  The complex of UPF1 + 103590736 [UPF2] + UPF3A/UPF3B binds GSPT1/GSPT2.
  GSPT1/GSPT2 binds PABPC4 group.
  SMG1 binds PPP2CA group (PPP2CA, PPP2CB, PPP2R1A, PPP2R1B, PPP2R2A, PPP2R2C, PPP2R3C, PPP2R3A, PPP2R3B, PPP2R5D, PPP2R5E, PPP2R5B, PPP2R5A, 103587579 [PPP2R2], 103594915 [PPP2R2], 103598404 [PPP2R2], 103582444 [PPP2R3], 103584018 [PPP2R5], 103604169 [PPP2R5]) and 103586650 [SMG7].
  SMG1 activates UPF1 by phosphorylation and binding.
  103586650 [SMG7] binds SMG5 and UPF1.
  SMG5 binds UPF1.
  PPP2CA group binds SMG5 and SMG6.
  SMG6 binds UPF1.
  HBS1L binds PELO.

[Genes]
  RNMT (103597285): mRNA cap guanine-N7 methyltransferase isoform X1 [K00565; EC 2.1.1.56]
  103582716: peptide chain release factor subunit 1 [K03265]
  ETF1 (103590539): peptide chain release factor subunit 1 [K03265]
  GSPT1 (103607254): peptide chain release factor subunit 3 [K03267]
  GSPT2 (103608262): peptide chain release factor subunit 3 [K03267]
  PPP2R1A (103592045): serine/threonine-protein phosphatase 2A 65 kDa regulatory subunit A alpha isoform [K03456]
  PPP2R1B (103594406): serine/threonine-protein phosphatase 2A 65 kDa regulatory subunit A beta isoform isoform X1 [K03456]
  103587579: serine/threonine-protein phosphatase 2A 55 kDa regulatory subunit B beta isoform-like [K04354]
  PPP2R2A (103592750): serine/threonine-protein phosphatase 2A 55 kDa regulatory subunit B alpha isoform [K04354]
  103594915: LOW QUALITY PROTEIN: serine/threonine-protein phosphatase 2A 55 kDa regulatory subunit B beta isoform-like [K04354]
  PPP2R2C (103596789): protein phosphatase 2, regulatory subunit B, gamma [K04354]
  103598404: LOW QUALITY PROTEIN: serine/threonine-protein phosphatase 2A 55 kDa regulatory subunit B delta isoform-like [K04354]
  PPP2CA (103592396): serine/threonine-protein phosphatase 2A catalytic subunit alpha isoform [K04382; EC 3.1.3.16]
  PPP2CB (103606724): serine/threonine-protein phosphatase 2A catalytic subunit beta isoform [K04382; EC 3.1.3.16]
  SYMPK (103595241): symplekin [K06100]
  103582032: LOW QUALITY PROTEIN: serine/threonine-protein phosphatase PP1-beta catalytic subunit-like [K06269; EC 3.1.3.16]
  PPP1CB (103585436): serine/threonine-protein phosphatase PP1-beta catalytic subunit [K06269; EC 3.1.3.16]
  PPP1CA (103589995): LOW QUALITY PROTEIN: serine/threonine-protein phosphatase PP1-alpha catalytic subunit [K06269; EC 3.1.3.16]
  PPP1CC (103598453): serine/threonine-protein phosphatase PP1-gamma catalytic subunit isoform X1 [K06269; EC 3.1.3.16]
  103607967: LOW QUALITY PROTEIN: serine/threonine-protein phosphatase PP1-beta catalytic subunit-like [K06269; EC 3.1.3.16]
  PELO (103591123): protein pelota [K06965]
  SMG1 (103593259): serine/threonine-protein kinase SMG1 [K08873; EC 2.7.11.1]
  SMG6 (103584780): telomerase-binding protein EST1A isoform X1 [K11124; EC 3.1.-.-]
  SMG5 (103588811): protein SMG5 [K11125]
  103582444: serine/threonine-protein phosphatase 2A regulatory subunit B'' subunit beta-like [K11583]
  PPP2R3C (103591406): serine/threonine-protein phosphatase 2A regulatory subunit B'' subunit gamma isoform X1 [K11583]
  PPP2R3A (103599915): serine/threonine-protein phosphatase 2A regulatory subunit B'' subunit alpha isoform X1 [K11583]
  PPP2R3B (103606580): serine/threonine-protein phosphatase 2A regulatory subunit B'' subunit beta [K11583]
  103584018: serine/threonine-protein phosphatase 2A 56 kDa regulatory subunit beta isoform-like [K11584]
  PPP2R5D (103585752): serine/threonine-protein phosphatase 2A 56 kDa regulatory subunit delta isoform [K11584]
  PPP2R5E (103593545): serine/threonine-protein phosphatase 2A 56 kDa regulatory subunit epsilon isoform isoform X1 [K11584]
  PPP2R5B (103596376): serine/threonine-protein phosphatase 2A 56 kDa regulatory subunit beta isoform [K11584]
  PPP2R5A (103600750): serine/threonine-protein phosphatase 2A 56 kDa regulatory subunit alpha isoform [K11584]
  103604169: serine/threonine-protein phosphatase 2A 56 kDa regulatory subunit gamma isoform-like isoform X1 [K11584]
  DDX39B (103606062): spliceosome RNA helicase DDX39B [K12812; EC 5.6.2.7]
  ACIN1 (103585567): LOW QUALITY PROTEIN: apoptotic chromatin condensation inducer in the nucleus [K12875]
  RBM8A (103595865): RNA-binding protein 8A isoform X1 [K12876]
  MAGOH (103602732): protein mago nashi homolog [K12877]
  103603396: protein mago nashi homolog 2 isoform X1 [K12877]
  ALYREF (103593346): THO complex subunit 4 [K12881]
  NCBP2 (103608446): nuclear cap-binding protein subunit 2 [K12883]
  EIF4A3 (103595228): eukaryotic initiation factor 4A-III isoform X1 [K13025; EC 5.6.2.7]
  FUS (103610076): RNA-binding protein FUS isoform X1 [K13098]
  103583512: pinin-like [K13114]
  103606410: pinin isoform X1 [K13114]
  PABPC4 (103585000): polyadenylate-binding protein 4 isoform X1 [K13126]
  PABPC5 (103586684): polyadenylate-binding protein 5 [K13126]
  PABPC1 (103594475): polyadenylate-binding protein 1 [K13126]
  PABPC4L (103597173): polyadenylate-binding protein 4-like [K13126]
  PABPC1L (103604428): polyadenylate-binding protein 1-like isoform X1 [K13126]
  103606920: polyadenylate-binding protein 1-like 2 [K13126]
  SRRM1 (103592317): serine\/arginine repetitive matrix protein 1 isoform X1 [K13171]
  103606978: mRNA-capping enzyme-like [K13917; EC 2.7.7.50, 3.6.1.74]
  NXT2 (103585645): NTF2-related export protein 1/2 [K14285]
  NXT1 (103600411): NTF2-related export protein 1/2 [K14285]
  PYM1 (103599043): partner of Y14 and mago [K14294]
  CASC3 (103598099): protein CASC3 [K14323]
  SAP18 (103599147): histone deacetylase complex subunit SAP18 [K14324]
  RNPS1 (103597952): RNA-binding protein with serine-rich domain 1 [K14325]
  UPF1 (103596525): regulator of nonsense transcripts 1 [K14326; EC 5.6.2.5, 5.6.2.3]
  103590736: regulator of nonsense transcripts 2 [K14327]
  UPF3A (103598618): regulator of nonsense transcripts 3 [K14328]
  UPF3B (103605456): regulator of nonsense transcripts 3 [K14328]
  PAPOLA (103588355): poly(A) polymerase alpha isoform X1 [K14376; EC 2.7.7.19]
  PAPOLB (103597502): LOW QUALITY PROTEIN: poly(A) polymerase beta [K14376; EC 2.7.7.19]
  PAPOLG (103606850): poly(A) polymerase gamma [K14376; EC 2.7.7.19]
  PABPN1L (103585010): polyadenylate-binding protein 2 [K14396]
  PABPN1 (103585577): polyadenylate-binding protein 2 [K14396]
  103585578: polyadenylate-binding protein 2 [K14396]
  NUDT21 (103590970): cleavage and polyadenylation specificity factor subunit 5 [K14397]
  CPSF6 (103592490): cleavage and polyadenylation specificity factor subunit 6/7 [K14398]
  CPSF7 (103592904): cleavage and polyadenylation specificity factor subunit 6/7 [K14398]
  CLP1 (103596322): polyribonucleotide 5'-hydroxyl-kinase Clp1 [K14399; EC 2.7.1.78]
  PCF11 (103586880): pre-mRNA cleavage complex 2 protein Pcf11 [K14400]
  CPSF1 (103589674): cleavage and polyadenylation specificity factor subunit 1 [K14401]
  CPSF2 (103594740): cleavage and polyadenylation specificity factor subunit 2 [K14402]
  CPSF3 (103604734): cleavage and polyadenylation specificity factor subunit 3 [K14403; EC 3.1.27.-]
  CPSF4L (103593143): cleavage and polyadenylation specificity factor subunit 4 [K14404]
  CPSF4 (103602069): cleavage and polyadenylation specificity factor subunit 4 [K14404]
  FIP1L1 (103590622): pre-mRNA 3'-end-processing factor FIP1 [K14405]
  CSTF1 (103600481): cleavage stimulation factor subunit 1 [K14406]
  CSTF2T (103585215): cleavage stimulation factor subunit 2 [K14407]
  CSTF2 (103602396): cleavage stimulation factor subunit 2 [K14407]
  CSTF3 (103590947): cleavage stimulation factor subunit 3 [K14408]
  103586650: protein SMG7 [K14409]
  MSI1 (103587806): RNA-binding protein Musashi [K14411]
  MSI2 (103604393): RNA-binding protein Musashi [K14411]
  103608970: RNA-binding protein Musashi [K14411]
  HBS1L (103596633): elongation factor 1 alpha-like protein [K14416]
  WDR82 (103590346): WD repeat-containing protein 82 [K14962]
  SSU72 (103594873): RNA polymerase II subunit A C-terminal domain phosphatase SSU72 [K15544; EC 3.1.3.16]
  103595291: RNA polymerase II subunit A C-terminal domain phosphatase SSU72-like [K15544; EC 3.1.3.16]
  103590527: ATP-dependent RNA helicase DDX19B [K18655; EC 5.6.2.7]
  GLE1 (103595806): nucleoporin GLE1 [K18723]
  TARDBP (103599994): TAR DNA-binding protein 43 [K23600]
